Coenzyme metabolism > coenzyme A biosynthesis
Citrus clementina, MapMan bin assignment (PLAZA 5.0)

Identifier: 7.4
Parent bin: Coenzyme metabolism
Child terms with annotated genes: Coenzyme metabolism > coenzyme A biosynthesis > pantothenate biosynthesis (2); Coenzyme metabolism > coenzyme A biosynthesis > pantothenate kinase (2); Coenzyme metabolism > coenzyme A biosynthesis > phosphopantothenoylcysteine synthetase (1); Coenzyme metabolism > coenzyme A biosynthesis > phosphopantothenoylcysteine decarboxylase (1); Coenzyme metabolism > coenzyme A biosynthesis > phosphopantetheine adenylyl transferase (1); Coenzyme metabolism > coenzyme A biosynthesis > dephospho-coenzyme A kinase (1)

Coenzyme metabolism > coenzyme A biosynthesis > pantothenate biosynthesis (2):
- LOC18047806 (pantoate--beta-alanine ligase)
- LOC18048236 (3-methyl-2-oxobutanoate hydroxymethyltransferase 1, mitochondrial)

Coenzyme metabolism > coenzyme A biosynthesis > pantothenate kinase (2):
LOC18044190, LOC18045969

Coenzyme metabolism > coenzyme A biosynthesis > phosphopantothenoylcysteine synthetase (1):
LOC18033459

Coenzyme metabolism > coenzyme A biosynthesis > phosphopantothenoylcysteine decarboxylase (1):
LOC18050173

Coenzyme metabolism > coenzyme A biosynthesis > phosphopantetheine adenylyl transferase (1):
- Ciclev10026600m.g

Coenzyme metabolism > coenzyme A biosynthesis > dephospho-coenzyme A kinase (1):
- LOC18048992 (dephospho-CoA kinase)
